Haecon_GEMv07 (haecon-GEM): Biotin metabolism
Organism: Haemonchus contortus
8 reactions and 1 gene.

1. biotin:CoA ligase (AMP-forming)
   ATP + biotin + H+ → biotinyl-5-AMP + PPi  (cytosol)
   Genes: V3C99_011222

2. Biotinyl-5'-AMP:apo-[carboxylase] ligase (AMP-forming)
   apoC-lys + biotinyl-5-AMP → AMP + apoC-lys_btn + H+  (cytosol)
   Genes: V3C99_011222

3. MAR07671
   apoC-lys_btn + H2O → [apocarboxylase] + biocytin  (cytosol)

4. MAR07669
   [apocarboxylase] + lysine → apoC-lys + H+ + H2O  (cytosol)

5. Biotin-[Acetyl Coenzyme A-Carboxylase] Ligase, Mitochondrial
   ATP + H+ + biotin → PPi + biotinyl-5-AMP  (mitochondria)
   Genes: V3C99_011222
   Evidence: PMID 12459313, 7842009

6. Holocarboxylase Synthestase (Biotin Protein Ligase), Mitochondrial
   apoC-lys + biotinyl-5-AMP → AMP + H+ + apoC-lys_btn  (mitochondria)
   Genes: V3C99_011222

7. Proteolysis of ApoC-Lys-Biotin, Mitochondrial
   H2O + apoC-lys_btn → [apocarboxylase] + biocytin  (mitochondria)

8. Apocarboxylase Formation, Mitochondrial
   lysine + [apocarboxylase] → H+ + H2O + apoC-lys  (mitochondria)